Organism: Manihot esculenta
Source: MapMan bin assignment (MapMan store resource 540)

Head module (15):
- LOC110601126
- LOC110601705 (protein TIME FOR COFFEE)
- LOC110604005
- LOC110610371
- LOC110611910
- LOC110614017
- LOC110614803
- LOC110617557
- LOC110617604
- LOC110626281
- LOC110628201
- LOC110628965
- LOC110630514
- LOC110631091
- manes.15g009400

Middle module (9):
- LOC110622069
- LOC110621906
- LOC110612964
- LOC110625517
- LOC110616592
- LOC110620060
- LOC110620039
- LOC110612016
- manes.09g079900

Tail module (12):
LOC110602314 LOC110604456 LOC110604722 LOC110605219 LOC110611431 LOC110611899 LOC110613859 LOC110615037 LOC110620989 LOC110622505 LOC110623100 LOC110625485

Regulatory kinase module (5):
- LOC110614620
- manes.01g256700
- LOC110622755 (cyclin-dependent kinase E-1)
- LOC110599947
- LOC110629780 (cyclin-C1-2)

Other components (4):
- LOC110621932
- LOC110605202 (ATP-dependent DNA helicase Q-like 2)
- LOC110600417
- LOC110621214

MapMan bin: RNA biosynthesis > RNA polymerase II-dependent transcription > transcription co-activation > MEDIATOR complex
Identifier: 15.3.4.4
Parent bin: RNA biosynthesis > RNA polymerase II-dependent transcription > transcription co-activation
Child terms with annotated genes: RNA biosynthesis > RNA polymerase II-dependent transcription > transcription co-activation > MEDIATOR complex > head module (15); RNA biosynthesis > RNA polymerase II-dependent transcription > transcription co-activation > MEDIATOR complex > middle module (9); RNA biosynthesis > RNA polymerase II-dependent transcription > transcription co-activation > MEDIATOR complex > tail module (12); RNA biosynthesis > RNA polymerase II-dependent transcription > transcription co-activation > MEDIATOR complex > regulatory kinase module (5); RNA biosynthesis > RNA polymerase II-dependent transcription > transcription co-activation > MEDIATOR complex > other components (4)
